Glycerol degradation via glycerol kinase pathway in Ictalurus punctatus

Class: Polyol metabolism. Proteins placed by automatic annotation (unreviewed entries).

Other members. Genes: gk (A0A2D0Q5T3), LOC108266598 (A0A2D0R4W7), gk5 (A0A2D0T703)
